PHAs Metabolism in Streptomyces griseoaurantiacus M045
Subsystem of EMBL GEMs Streptomyces griseoaurantiacus M045, a genome-scale metabolic model of Streptomyces griseoaurantiacus M045. It holds 6 reactions and 1 gene.
The model file names no subsystems; reactions are grouped by the subsystem or pathway that their identifiers have in BiGG, VMH, KEGG or MetaCyc, so a group may be only a fragment of its pathway.

1. 3 Hydroxyacyl ACPCoA Transacylase
   (R)-3-Hydroxydodecanoyl-[acyl-carrier protein] + Coenzyme A <=> Acyl carrier protein + (R)-3-Hydroxydodecanoyl-CoA  (cytosol)

2. 3 Hydroxyacyl ACPCoA Transacylase
   (R)-3-Hydroxytetradecanoyl-[acyl-carrier protein] + Coenzyme A <=> Acyl carrier protein + (R)-3-hydroxytetradecanoyl-coa  (cytosol)

3. 3 Hydroxyacyl ACPCoA Transacylase
   (R)-3-Hydroxyoctanoyl-[acyl-carrier protein] + Coenzyme A <=> Acyl carrier protein + (R)-Hydroxyoctanoyl-CoA  (cytosol)

4. 3R  3 Hydroxyacyl CoANADP oxidoreductase, EC 1.1.1.36
   3-Oxooctanoyl-CoA + H+ + Nicotinamide adenine dinucleotide phosphate - reduced <=> Nicotinamide adenine dinucleotide phosphate + (R)-Hydroxyoctanoyl-CoA  (cytosol)
   Genes: WP_006138900.1

5. 3R  3 Hydroxyacyl CoANADP oxidoreductase, EC 1.1.1.36
   3-Oxotetradecanoyl-CoA + H+ + Nicotinamide adenine dinucleotide phosphate - reduced <=> Nicotinamide adenine dinucleotide phosphate + (R)-3-hydroxytetradecanoyl-coa  (cytosol)
   Genes: WP_006138900.1

6. R  Hydroxyacyl CoANADP oxidoreductase
   3-Oxododecanoyl-CoA + H+ + Nicotinamide adenine dinucleotide phosphate - reduced <=> Nicotinamide adenine dinucleotide phosphate + (R)-3-Hydroxydodecanoyl-CoA  (cytosol)
   Genes: WP_006138900.1